Protein translocation > peroxisome > importomer translocation system > receptor monoubiquitination system
Pisum sativum, MapMan bin assignment (PLAZA 5.0)

Identifier: 23.4.1.3
Parent bin: Protein translocation > peroxisome > importomer translocation system
Child terms with annotated genes: Protein translocation > peroxisome > importomer translocation system > receptor monoubiquitination system > ubiquitin conjugating component Pex4 (1); Protein translocation > peroxisome > importomer translocation system > receptor monoubiquitination system > ubiquitin ligase component Pex12 (2); Protein translocation > peroxisome > importomer translocation system > receptor monoubiquitination system > membrane anchor component Pex22 (1)

Protein translocation > peroxisome > importomer translocation system > receptor monoubiquitination system > ubiquitin conjugating component Pex4 (1):
Psat5g023400

Protein translocation > peroxisome > importomer translocation system > receptor monoubiquitination system > ubiquitin ligase component Pex12 (2):
Psat0s1997g0040, Psat3g113200

Protein translocation > peroxisome > importomer translocation system > receptor monoubiquitination system > membrane anchor component Pex22 (1):
Psat5g265320
